UMP biosynthesis via de novo pathway in Chrysemys picta bellii

Class: Pyrimidine metabolism. Proteins placed by automatic annotation (unreviewed entries).

Sub-pathway: (S)-dihydroorotate from bicarbonate
Step 2 of 3: aspartate carbamoyltransferase (EC 2.1.3.2); carbamoyl-phosphate synthase (glutamine-hydrolyzing) (EC 6.3.5.5); dihydroorotase (EC 3.5.2.3); carbamoyl-phosphate synthase (ammonia) (EC 6.3.4.16); glutaminase (EC 3.5.1.2). Genes: CAD (A0A8C3IAH3)
  carbamoyl phosphate + L-aspartate = N-carbamoyl-L-aspartate + phosphate + H(+) [RHEA:20013]
  hydrogencarbonate + L-glutamine + 2 ATP + H2O = carbamoyl phosphate + L-glutamate + 2 ADP + phosphate + 2 H(+) [RHEA:18633]
  (S)-dihydroorotate + H2O = N-carbamoyl-L-aspartate + H(+) [RHEA:24296]
  hydrogencarbonate + NH4(+) + 2 ATP = carbamoyl phosphate + 2 ADP + phosphate + 2 H(+) [RHEA:18029]
  L-glutamine + H2O = L-glutamate + NH4(+) [RHEA:15889]

Sub-pathway: orotate from (S)-dihydroorotate (quinone route)
Step 1 of 1: dihydroorotate dehydrogenase (quinone) (EC 1.3.5.2). Genes: ENSCPBG00000027006.1 (A0A8C3IT08)
  (S)-dihydroorotate + a quinone = orotate + a quinol [RHEA:30187]

Sub-pathway: UMP from orotate
Step 2 of 2: orotidine-5'-phosphate decarboxylase (EC 4.1.1.23); orotate phosphoribosyltransferase (EC 2.4.2.10). Genes: UMPS (A0A8C3HJE3)
  orotidine 5'-phosphate + H(+) = UMP + CO2 [RHEA:11596]
  orotidine 5'-phosphate + diphosphate = orotate + 5-phospho-alpha-D-ribose 1-diphosphate [RHEA:10380]
